L-homocysteine biosynthesis in Saccharomonospora glauca K62

Class: Amino-acid biosynthesis. Proteins placed by automatic annotation (unreviewed entries).

Sub-pathway: L-homocysteine from S-adenosyl-L-homocysteine
Step 1 of 1: adenosylhomocysteinase (EC 3.13.2.1). Genes: ahcY (SacglDRAFT_03070, I1D4R2)
  S-adenosyl-L-homocysteine + H2O = L-homocysteine + adenosine [RHEA:21708]
